Organism: Paenibacillus methanolicus. Proteins placed by automatic annotation (unreviewed entries).

Sub-pathway: chorismate from D-erythrose 4-phosphate and phosphoenolpyruvate
Step 2 of 7: 3-dehydroquinate synthase (EC 4.2.3.4). Genes: aroB (BCM02_102321, A0A5S5CEH9)
  7-phospho-2-dehydro-3-deoxy-D-arabino-heptonate = 3-dehydroquinate + phosphate [RHEA:21968]
Step 3 of 7: 3-dehydroquinate dehydratase (EC 4.2.1.10). Genes: aroQ (BCM02_102451, A0A5S5CES5)
  3-dehydroquinate = 3-dehydroshikimate + H2O [RHEA:21096]
Step 4 of 7: shikimate dehydrogenase (NADP(+)) (EC 1.1.1.25); quinate/shikimate dehydrogenase [NAD(P)(+)] (EC 1.1.1.282); quinate/shikimate dehydrogenase (NAD(+)) (EC 1.1.1.24). Genes: aroE (BCM02_102640, A0A5S5CJ74)
  shikimate + NADP(+) = 3-dehydroshikimate + NADPH + H(+) [RHEA:17737]
  L-quinate + NAD(+) = 3-dehydroquinate + NADH + H(+) [RHEA:22364]
  shikimate + NAD(+) = 3-dehydroshikimate + NADH + H(+) [RHEA:17741]
Step 5 of 7: shikimate kinase (EC 2.7.1.71). Genes: aroK (BCM02_109371, A0A5S5C0W0), aroK (BCM02_108361, A0A5S5C2Q8)
  shikimate + ATP = 3-phosphoshikimate + ADP + H(+) [RHEA:13121]
Step 6 of 7: 3-phosphoshikimate 1-carboxyvinyltransferase (EC 2.5.1.19). Genes: aroA (BCM02_108360, A0A5S5BZU3)
  3-phosphoshikimate + phosphoenolpyruvate = 5-O-(1-carboxyvinyl)-3-phosphoshikimate + phosphate [RHEA:21256]
Step 7 of 7: chorismate synthase (EC 4.2.3.5). Genes: aroC (BCM02_112191, A0A5S5BSQ1), aroC (BCM02_102322, A0A5S5CGF3)
  5-O-(1-carboxyvinyl)-3-phosphoshikimate = chorismate + phosphate [RHEA:21020]

Pathway: chorismate biosynthesis (metabolic intermediate biosynthesis) in Paenibacillus methanolicus.
